Alpha-ribazole biosynthesis in Rhodovastum atsumiense

Class: Nucleoside biosynthesis. Proteins placed by automatic annotation (unreviewed entries).

Sub-pathway: alpha-ribazole from 5,6-dimethylbenzimidazole
Step 1 of 2: nicotinate-nucleotide--dimethylbenzimidazole phosphoribosyltransferase (EC 2.4.2.21). Genes: cobT (F1189_18625, A0A5M6IQT4), cobT (F1189_15015, A0A5M6IV30)
  5,6-dimethylbenzimidazole + nicotinate beta-D-ribonucleotide = alpha-ribazole 5'-phosphate + nicotinate + H(+) [RHEA:11196]
